L-methionine biosynthesis via de novo pathway in Myxococcus xanthus DK 1622

Class: Amino-acid biosynthesis. Proteins placed by automatic annotation (unreviewed entries).

Sub-pathway: L-homoserine from L-aspartate
Step 1 of 3: aspartate kinase (EC 2.7.2.4). Genes: MXAN_4877 (Q1D2T9), MXAN_3466 (Q1D6R0)
  L-aspartate + ATP = 4-phospho-L-aspartate + ADP [RHEA:23776]
Step 1 of 3: aspartate kinase (EC 2.7.2.4); homoserine dehydrogenase (EC 1.1.1.3). Genes: MXAN_2278 (Q1DA24), MXAN_0971 (Q1DDP1)
  L-aspartate + ATP = 4-phospho-L-aspartate + ADP [RHEA:23776]
  L-homoserine + NAD(+) = L-aspartate 4-semialdehyde + NADH + H(+) [RHEA:15757]
  L-homoserine + NADP(+) = L-aspartate 4-semialdehyde + NADPH + H(+) [RHEA:15761]

Sub-pathway: L-methionine from L-homocysteine (MetH route)
Step 1 of 1: methionine synthase (EC 2.1.1.13). Genes: metH (MXAN_1971, Q1DAW7)
  (6S)-5-methyl-5,6,7,8-tetrahydrofolate + L-homocysteine = (6S)-5,6,7,8-tetrahydrofolate + L-methionine [RHEA:11172]

Sub-pathway: O-acetyl-L-homoserine from L-homoserine
Step 1 of 1: homoserine O-acetyltransferase (EC 2.3.1.31). Genes: metXA (MXAN_5902, Q1CZY4)
  L-homoserine + acetyl-CoA = O-acetyl-L-homoserine + CoA [RHEA:13701]

Not placed at a step:
Other members. Genes: asd (MXAN_3050, Q1D7W5)
